Target: Dnaaf1
Organism: Rattus norvegicus (translated from human by orthology)
Evidence: text mining, prediction, high-throughput screens or automatic expansion of pathway diagrams; not curated as such by hand
Identifier: A0A0G2K5B1

Text-mined or predicted regulation:
- Transcription factors without a cited paper, each regulates transcription of Dnaaf1: A0A8I5ZMQ8, Egr1, Ets1, Foxa1, Spi1, Tfap2c [PAZAR, DoRothEA confidence D]; A6HL66, Tfap2a [ReMap, DoRothEA confidence D]; A6IXY6 [ENCODE-proximal]; Mitf [HOCOMOCO, PAZAR, DoRothEA confidence C]; Usf2 [HOCOMOCO, ReMap, DoRothEA confidence C]